Organism: Bacteroides helcogenes P 36-108. Proteins placed by automatic annotation (unreviewed entries).

Sub-pathway: UDP-alpha-D-glucuronate from UDP-alpha-D-glucose
Step 1 of 1: UDP-glucose 6-dehydrogenase (EC 1.1.1.22). Genes: Bache_2331 (E6STQ2)
  UDP-alpha-D-glucose + 2 NAD(+) + H2O = UDP-alpha-D-glucuronate + 2 NADH + 3 H(+) [RHEA:23596]

Pathway: UDP-alpha-D-glucuronate biosynthesis (nucleotide-sugar biosynthesis) in Bacteroides helcogenes P 36-108.
